A KEGG organism pathway
Organism: Bacteroides zoogleoformans (Prokaryotes > Bacteria > Bacteroidota > Bacteroides)
The steps and any description are KEGG's general ones. This genome's genes are matched to them by orthology.

## Genes
  rpoB (C4H11_06040): DNA-directed RNA polymerase subunit beta [K03043; EC 2.7.7.6]
  rpoC (C4H11_06035): DNA-directed RNA polymerase subunit beta' [K03046; EC 2.7.7.6]
  C4H11_05870: DNA-directed RNA polymerase subunit alpha [K03040; EC 2.7.7.6]

Name of this pathway: RNA polymerase - Bacteroides zoogleoformans
KEGG pathway bzg03020
Class: Genetic Information Processing > Transcription
